A6IZS1
Organism: Rattus norvegicus (translated from human by orthology)
Identifier: A6IZS1

Regulation collected from pathway and interaction resources:
Signalling regulators without a cited paper, each inhibits A6IZS1: Hdac1, Mbd3, Mta3 [Wang]
Runx2 induces transcription of A6IZS1 [SIGNOR, TRRUST, DoRothEA confidence D; PMID 22641097]